C5-Branched dibasic acid metabolism - Novipirellula sp. SH528
KEGG pathway novi00660
Organism: Novipirellula sp. SH528 (Prokaryotes > Bacteria > Planctomycetota > Novipirellula)
Projected from a reference pathway through KEGG orthologs, so not all of it need apply to this organism.
Only part of this genome's gene assignments is listed here.
Class: Metabolism > Carbohydrate metabolism

Reactions:
  Itaconate <=> Itaconyl-CoA. ATP + Itaconate + CoA <=> ADP + Orthophosphate + Itaconyl-CoA (R02404, EC 6.2.1.5). Catalysed by succinyl-CoA synthetase alpha subunit: sucD (SH528x_001713); succinyl-CoA synthetase beta subunit: sucC (SH528x_001714).
